A KEGG organism pathway
Organism: Bordetella parapertussis 12822 (Prokaryotes > Bacteria > Betaproteobacteria > Bordetella)
Derived from the reference map by orthology, which does not show that the pathway is active here.

Reaction sequence 1
(1) L-Valine <=> 3-Methyl-2-oxobutanoic acid. L-Valine + 2-Oxoglutarate <=> 3-Methyl-2-oxobutanoic acid + L-Glutamate (R01214, EC 2.6.1.42). Catalysed by branched-chain amino acid aminotransferase: BPP3341, ilvE (BPP3551).
(2) 3-Methyl-2-oxobutanoic acid => 2-Dehydropantoate. 5,10-Methylenetetrahydrofolate + 3-Methyl-2-oxobutanoic acid + H2O <=> Tetrahydrofolate + 2-Dehydropantoate (R01226, EC 2.1.2.11). Catalysed by 3-methyl-2-oxobutanoate hydroxymethyltransferase: panB (BPP4094).
(3) 2-Dehydropantoate <=> (R)-Pantoate. (R)-Pantoate + NADP+ <=> 2-Dehydropantoate + NADPH + H+ (R02472, EC 1.1.1.169). Catalysed by 2-dehydropantoate 2-reductase: BPP4389.
(4) New starting compound: L-Aspartate => beta-Alanine. L-Aspartate <=> beta-Alanine + CO2 (R00489, EC 4.1.1.11). Catalysed by aspartate 1-decarboxylase: panD (BPP1899).
(5) (R)-Pantoate + beta-Alanine => Pantothenate. ATP + (R)-Pantoate + beta-Alanine <=> AMP + Diphosphate + Pantothenate (R02473, EC 6.3.2.1). Catalysed by pantoate--beta-alanine ligase: panC (BPP3965).

Further reactions
  D-4'-Phosphopantothenate => (R)-4'-Phosphopantothenoyl-L-cysteine. CTP + D-4'-Phosphopantothenate + L-Cysteine <=> CMP + Diphosphate + (R)-4'-Phosphopantothenoyl-L-cysteine (R04231, EC 6.3.2.5). Catalysed by phosphopantothenoylcysteine decarboxylase / phosphopantothenate---cysteine ligase: dfp (BPP1982).
  (R)-4'-Phosphopantothenoyl-L-cysteine => Pantetheine 4'-phosphate. (R)-4'-Phosphopantothenoyl-L-cysteine <=> Pantetheine 4'-phosphate + CO2 (R03269, EC 4.1.1.36). Catalysed by phosphopantothenoylcysteine decarboxylase / phosphopantothenate---cysteine ligase: dfp.
  Pantetheine 4'-phosphate <=> Dephospho-CoA. ATP + Pantetheine 4'-phosphate <=> Diphosphate + Dephospho-CoA (R03035, EC 2.7.7.3). Catalysed by pantetheine-phosphate adenylyltransferase: coaD (BPP0847).
  Dephospho-CoA => CoA. ATP + Dephospho-CoA <=> ADP + CoA (R00130, EC 2.7.1.24). Catalysed by dephospho-CoA kinase: coaE (BPP3961).
  3-Aminopropanal => beta-Alanine. 3-Aminopropanal + NAD+ + H2O <=> beta-Alanine + NADH + H+ (R00904, EC 1.2.1.3). Catalysed by aldehyde dehydrogenase (NAD+): BPP4379.
  CoA + Apo-[acyl-carrier protein] => Acyl-carrier protein + Adenosine 3',5'-bisphosphate. CoA + Apo-[acyl-carrier protein] <=> Adenosine 3',5'-bisphosphate + Acyl-carrier protein (R01625, EC 2.7.8.7). Catalysed by holo-[acyl-carrier protein] synthase: acpS (BPP1763).
  Pyruvate => (S)-2-Acetolactate. (S)-2-Acetolactate + CO2 <=> 2 Pyruvate (R00226, EC 2.2.1.6). Catalysed by acetolactate synthase I/II/III large subunit: BPP0334, BPP0829, BPP1002, ilvG (BPP1210), ilvG (BPP1571), BPP3371, ilvI (BPP3437), BPP4381; acetolactate synthase I/III small subunit: ilvH (BPP3436).
  (S)-2-Acetolactate => (R)-2,3-Dihydroxy-3-methylbutanoate. (R)-2,3-Dihydroxy-3-methylbutanoate + NADP+ <=> (S)-2-Acetolactate + NADPH + H+ (R04439, EC 1.1.1.86). Catalysed by ketol-acid reductoisomerase: ilvC (BPP3435).
  (R)-2,3-Dihydroxy-3-methylbutanoate => 3-Methyl-2-oxobutanoic acid. (R)-2,3-Dihydroxy-3-methylbutanoate <=> 3-Methyl-2-oxobutanoic acid + H2O (R04441, EC 4.2.1.9). Catalysed by dihydroxy-acid dehydratase: ilvD (BPP0429), ilvD (BPP1380), ilvD (BPP3770).
  5,6-Dihydrouracil => 3-Ureidopropionate. 5,6-Dihydrouracil + H2O <=> 3-Ureidopropionate (R02269, EC 3.5.2.2). Catalysed by dihydropyrimidinase: BPP1127.
  3-Ureidopropionate => beta-Alanine. 3-Ureidopropionate + H2O <=> beta-Alanine + CO2 + Ammonia (R00905, EC 3.5.1.6). Catalysed by beta-ureidopropionase / N-carbamoyl-L-amino-acid hydrolase: amaB (BPP0686), amaB (BPP1366), amaB (BPP1570), BPP2133, BPP2428.

This pathway is Pantothenate and CoA biosynthesis - Bordetella parapertussis 12822.
KEGG pathway bpa00770
Class: Metabolism > Metabolism of cofactors and vitamins

Modules complete in this genome
  Valine/isoleucine biosynthesis, pyruvate => valine / 2-oxobutanoate => isoleucine (M00019)
  Pantothenate biosynthesis, valine/L-aspartate => pantothenate (M00119)
